A KEGG organism pathway
Organism: Actinacidiphila glaucinigra (Prokaryotes > Bacteria > Actinomycetota > Actinacidiphila)
Genes are placed on KEGG's reference pathway by orthology. The organism may not use every step.

Reactions:
  1,2-Diacyl-sn-glycerol => Phosphatidate. ATP + 1,2-Diacyl-sn-glycerol <=> ADP + Phosphatidate (R02240, EC 2.7.1.107). Catalysed by diacylglycerol kinase (ATP): OIE69_31360.
  Phosphatidylcholine => Choline phosphate + 1,2-Diacyl-sn-glycerol. Phosphatidylcholine + H2O <=> 1,2-Diacyl-sn-glycerol + Choline phosphate (R01312, EC 3.1.4.3). Catalysed by phospholipase C: OIE69_06285.
  sn-Glycerol 3-phosphate <=> Glycerone phosphate. sn-Glycerol 3-phosphate + NAD+ <=> Glycerone phosphate + NADH + H+ (R00842, EC 1.1.1.94). Catalysed by glycerol-3-phosphate dehydrogenase (NAD(P)+): OIE69_13795.
  1-Acyl-sn-glycerol 3-phosphate => Phosphatidate. Phosphatidate + CoA <=> 1-Acyl-sn-glycerol 3-phosphate + Acyl-CoA (R02241, EC 2.3.1.51). Catalysed by 1-acyl-sn-glycerol-3-phosphate acyltransferase: OIE69_02745, OIE69_28680, OIE69_30525, OIE69_31725, OIE69_34575.
  sn-Glycerol 3-phosphate <=> Glycerone phosphate. sn-Glycerol 3-phosphate + NADP+ <=> Glycerone phosphate + NADPH + H+ (R00844, EC 1.1.1.94). Catalysed by glycerol-3-phosphate dehydrogenase (NAD(P)+): OIE69_13795.
  sn-Glycerol 3-phosphate <=> Glycerone phosphate. sn-Glycerol 3-phosphate + FAD <=> Glycerone phosphate + FADH2 (R00848, EC 1.1.5.3). Catalysed by glycerol-3-phosphate dehydrogenase: OIE69_17385, OIE69_31205, OIE69_38365.
  sn-Glycerol 3-phosphate => CDP-glycerol. CTP + sn-Glycerol 3-phosphate <=> Diphosphate + CDP-glycerol (R00856, EC 2.7.7.39). Catalysed by glycerol-3-phosphate cytidylyltransferase: OIE69_27800.
  Phosphatidylethanolamine => Ethanolamine phosphate + 1,2-Diacyl-sn-glycerol. Phosphatidylethanolamine + H2O <=> 1,2-Diacyl-sn-glycerol + Ethanolamine phosphate (R02052, EC 3.1.4.3). Catalysed by phospholipase C: OIE69_06285.
  Phosphatidylglycerol => 1,2-Diacyl-sn-glycerol + 1,2-Diacyl-sn-glycerol. Phosphatidylglycerol + H2O <=> 1,2-Diacyl-sn-glycerol + sn-Glycerol 3-phosphate (R02027, EC 3.1.4.3). Catalysed by phospholipase C: OIE69_06285.

This pathway is Glycerophospholipid metabolism - Actinacidiphila glaucinigra.
KEGG pathway agla00564
Class: Metabolism > Lipid metabolism

Modules complete in this genome:
  Phosphatidylethanolamine (PE) biosynthesis, PA => PS => PE (M00093)
